A KEGG organism pathway
Organism: Streptococcus constellatus subsp. pharyngis C232 (Prokaryotes > Bacteria > Bacilli > Streptococcus)
The steps and any description are KEGG's general ones. This genome's genes are matched to them by orthology.

Genes
- rplA (SCRE_0548): large subunit ribosomal protein L1 [K02863]
- rplJ (SCRE_0735): large subunit ribosomal protein L10 [K02864]
- rplK (SCRE_0547): large subunit ribosomal protein L11 [K02867]
- rplM (SCRE_1605): large subunit ribosomal protein L13 [K02871]
- rplN (SCRE_1751): large subunit ribosomal protein L14 [K02874]
- rplO (SCRE_1743): large subunit ribosomal protein L15 [K02876]
- rplP (SCRE_1754): large subunit ribosomal protein L16 [K02878]
- rplQ (SCRE_1736): large subunit ribosomal protein L17 [K02879]
- rplR (SCRE_1745): large subunit ribosomal protein L18 [K02881]
- rplS (SCRE_0957): large subunit ribosomal protein L19 [K02884]
- rplT (SCRE_1029): large subunit ribosomal protein L20 [K02887]
- rplU (SCRE_1008): large subunit ribosomal protein L21 [K02888]
- rplV (SCRE_1756): large subunit ribosomal protein L22 [K02890]
- rplW (SCRE_1759): large subunit ribosomal protein L23 [K02892]
- rplX (SCRE_1750): large subunit ribosomal protein L24 [K02895]
- rpmA (SCRE_1006): large subunit ribosomal protein L27 [K02899]
- rpmB (SCRE_0358): large subunit ribosomal protein L28 [K02902]
- rpmC (SCRE_1753): large subunit ribosomal protein L29 [K02904]
- rplC (SCRE_1761): large subunit ribosomal protein L3 [K02906]
- rpmE (SCRE_1335): large subunit ribosomal protein L31 [K02909]
- rpmF (SCRE_1825): large subunit ribosomal protein L32 [K02911]
- rpmG1 (SCRE_0125): large subunit ribosomal protein L33 [K02913]
- rpmG2 (SCRE_0784): large subunit ribosomal protein L33 [K02913]
- rpmG3 (SCRE_1826): large subunit ribosomal protein L33 [K02913]
- rpmH (SCRE_0181): large subunit ribosomal protein L34 [K02914]
- rpmI (SCRE_1030): large subunit ribosomal protein L35 [K02916]
- rpmJ (SCRE_1740): large subunit ribosomal protein L36 [K02919]
- rplD (SCRE_1760): large subunit ribosomal protein L4 [K02926]
- rplE (SCRE_1749): large subunit ribosomal protein L5 [K02931]
- rplF (SCRE_1746): large subunit ribosomal protein L6 [K02933]
- rplL (SCRE_0736): large subunit ribosomal protein L7/L12 [K02935]
- rplI (SCRE_1866): large subunit ribosomal protein L9 [K02939]
- rpsA (SCRE_0893): small subunit ribosomal protein S1 [K02945]
- rpsJ (SCRE_1762): small subunit ribosomal protein S10 [K02946]
- rpsK (SCRE_1738): small subunit ribosomal protein S11 [K02948]
- rpsL (SCRE_0196): small subunit ribosomal protein S12 [K02950]
- rpsM (SCRE_1739): small subunit ribosomal protein S13 [K02952]
- rpsN (SCRE_1748): small subunit ribosomal protein S14 [K02954]
- rpsO (SCRE_1614): small subunit ribosomal protein S15 [K02956]
- rpsP (SCRE_0810): small subunit ribosomal protein S16 [K02959]
- rpsQ (SCRE_1752): small subunit ribosomal protein S17 [K02961]
- rpsR (SCRE_0278): small subunit ribosomal protein S18 [K02963]
- SCRE_1757: small subunit ribosomal protein S19 [K02965]
- rpsB (SCRE_0129): small subunit ribosomal protein S2 [K02967]
- rpsT (SCRE_0935): small subunit ribosomal protein S20 [K02968]
- rpsU (SCRE_0822): small subunit ribosomal protein S21 [K02970]
- rpsC (SCRE_1755): small subunit ribosomal protein S3 [K02982]
- rpsD (SCRE_1862): small subunit ribosomal protein S4 [K02986]
- rpsE (SCRE_1744): small subunit ribosomal protein S5 [K02988]
- rpsF (SCRE_0276): small subunit ribosomal protein S6 [K02990]
- rpsG (SCRE_0197): small subunit ribosomal protein S7 [K02992]
- rpsH (SCRE_1747): small subunit ribosomal protein S8 [K02994]
- rpsI (SCRE_1604): small subunit ribosomal protein S9 [K02996]

The pathway described above: Ribosome - Streptococcus constellatus subsp. pharyngis C232
KEGG pathway scon03010
Class: Genetic Information Processing > Translation
